GMP biosynthesis in Veillonella dispar ATCC 17748

Class: Purine metabolism. Proteins placed by automatic annotation (unreviewed entries).

Sub-pathway: GMP from XMP (L-Gln route)
Step 1 of 1: GMP synthase (glutamine-hydrolyzing) (EC 6.3.5.2). Genes: guaA (VEIDISOL_01746, C4FS56)
  XMP + L-glutamine + ATP + H2O = GMP + L-glutamate + AMP + diphosphate + 2 H(+) [RHEA:11680]
